Organism: Komagataeibacter xylinus E25, genome GCF_000550765.1 (Alphaproteobacteria); 33 of 33 orthologous groups of one pathway present.

- RplA, Ribosomal protein L1 (COG0081): H845_RS10875 (WP_025439074.1, 231 aa)
- RplB, Ribosomal protein L2 (COG0090): H845_RS10815 (WP_025439067.1, 276 aa)
- RplC, Ribosomal protein L3 (COG0087): H845_RS10830 (WP_025439069.1, 227 aa)
- RplD, Ribosomal protein L4 (COG0088): H845_RS10825 (WP_025439068.1, 204 aa)
- RplE, Ribosomal protein L5 (COG0094): H845_RS10770 (WP_025439064.1, 189 aa)
- RplF, Ribosomal protein L6P/L9E (COG0097): H845_RS10755 (WP_010513076.1, 177 aa)
- RplI, Ribosomal protein L9 (COG0359): H845_RS10495 (WP_025439019.1, 196 aa)
- RplJ, Ribosomal protein L10 (COG0244): H845_RS10870 (WP_025439073.1, 172 aa)
- RplK, Ribosomal protein L11 (COG0080): H845_RS10880 (WP_010513094.1, 144 aa)
- RplL, Ribosomal protein L7/L12 (COG0222): H845_RS10865 (WP_025439072.1, 125 aa)
- RplM, Ribosomal protein L13 (COG0102): H845_RS13935 (WP_010514614.1, 160 aa)
- RplN, Ribosomal protein L14 (COG0093): H845_RS10780 (WP_007399629.1, 122 aa)
- RplO, Ribosomal protein L15 (COG0200): H845_RS10735 (WP_025439060.1, 162 aa)
- RplP, Ribosomal protein L16/L10AE (COG0197): H845_RS10795 (WP_007399626.1, 138 aa)
- RplQ, Ribosomal protein L17 (COG0203): H845_RS10705 (WP_010506694.1, 141 aa)
- RplR, Ribosomal protein L18 (COG0256): H845_RS10750 (WP_025439063.1, 120 aa)
- RplS, Ribosomal protein L19 (COG0335): H845_RS10130 (WP_025438951.1, 131 aa)
- RplT, Ribosomal protein L20 (COG0292): H845_RS08545 (WP_010513542.1, 118 aa)
- RplU, Ribosomal protein L21 (COG0261): H845_RS09485 (WP_025438845.1, 104 aa)
- RplV, Ribosomal protein L22 (COG0091): H845_RS10805 (WP_007399624.1, 133 aa)
- RplW, Ribosomal protein L23 (COG0089): H845_RS10820 (WP_010506732.1, 98 aa)
- RplX, Ribosomal protein L24 (COG0198): H845_RS10775 (WP_025439065.1, 106 aa)
- RplY, Ribosomal protein L25 (general stress protein Ctc) (COG1825): H845_RS13610 (WP_025439560.1, 206 aa)
- RpmA, Ribosomal protein L27 (COG0211): H845_RS09490 (WP_025438846.1, 89 aa)
- RpmB, Ribosomal protein L28 (COG0227): H845_RS10020 (WP_025438933.1, 99 aa)
- RpmC, Ribosomal protein L29 (COG0255): H845_RS10790 (WP_025439066.1, 78 aa)
- RpmD, Ribosomal protein L30/L7E (COG1841): H845_RS10740 (WP_025439061.1, 62 aa)
- RpmE, Ribosomal protein L31 (COG0254): H845_RS03230 (WP_025437698.1, 76 aa)
- RpmF, Ribosomal protein L32 (COG0333): H845_RS18635 (WP_010506434.1, 67 aa)
- RpmG, Ribosomal protein L33 (COG0267): H845_RS08235 (WP_003620129.1, 55 aa)
- RpmH, Ribosomal protein L34 (COG0230): H845_RS18360 (WP_003618086.1, 44 aa)
- RpmI, Ribosomal protein L35 (COG0291): H845_RS08550 (WP_007400447.1, 67 aa)
- RpmJ, Ribosomal protein L36 (COG0257): H845_RS14060 (WP_003617324.1, 41 aa)

Pathway or system: Ribosome 50S subunit.
